# Usp36
Organism: Mus musculus (translated from human by orthology)
Evidence: text mining, prediction, high-throughput screens or automatic expansion of pathway diagrams; not curated as such by hand
Identifier: B1AQJ2
Protein name: Ubiquitin carboxyl-terminal hydrolase 36

Text-mined or predicted regulation:
- Transcription factors without a cited paper, each regulates transcription of Usp36: Cebpa, Ctcf, E2f4, Egr1, Esr1, Ets1, Foxa1, Foxp1, Gata2, Hnf4a, Mitf, Tal1, Tfap2c [PAZAR, DoRothEA confidence D]; Cebpb, Elf1, Max, Myc [ENCODE-proximal]; Clock, Glyr1, Mbd1, Srebf2, Tgif2, Tp53, Zfx [ReMap, DoRothEA confidence D]